A KEGG organism pathway
Organism: Mesomycoplasma conjunctivae (Prokaryotes > Bacteria > Mycoplasmatota > Mesomycoplasma)
Projected from a reference pathway through KEGG orthologs, so not all of it need apply to this organism.
Only part of this genome's gene assignments is listed here.

Reactions:
  D-Glucose 1-phosphate => UDP-glucose. UTP + D-Glucose 1-phosphate <=> Diphosphate + UDP-glucose (R00289, EC 2.7.7.9). Catalysed by UTP--glucose-1-phosphate uridylyltransferase: galU (MCJ_006120).
  D-Glucose 6-phosphate <=> D-Fructose 6-phosphate (R00771, EC 5.3.1.9). Catalysed by glucose-6-phosphate isomerase: pgi (MCJ_007140).

The pathway described above: Starch and sucrose metabolism - Mesomycoplasma conjunctivae
KEGG pathway mco00500
Class: Metabolism > Carbohydrate metabolism
